Complex: Predicted complex CDH3-CDH4-CTNNA3
Organism: Homo sapiens
Complex Portal accession: CPX-22785

Components:
CDH3 (Cadherin-3, UniProt P22223)
CDH4 (Cadherin-4, UniProt P55283)
CTNNA3 (Catenin alpha-3, UniProt Q9UI47)

hu.MAP: huMAP3_01242.1
Evidence: machine learning method evidence used in automatic assertion (ECO:0008004)